# Arginine and proline metabolism - Moraxella nasicaprae
KEGG pathway mnc00330
Organism: Moraxella nasicaprae (Prokaryotes > Bacteria > other Gammaproteobacteria > Moraxella)
Derived from the reference map by orthology, which does not show that the pathway is active here.
Class: Metabolism > Amino acid metabolism

Polyamine biosynthesis, arginine => ornithine => putrescine (module M00134, complete in this genome):
1) L-Arginine => L-Ornithine. L-Arginine + H2O <=> L-Ornithine + Urea (R00551, EC 3.5.3.1). Catalysed by arginase: LU297_06430.
2) L-Ornithine => Putrescine. L-Ornithine <=> Putrescine + CO2 (R00670, EC 4.1.1.17). Catalysed by ornithine decarboxylase: LU297_04890.

Proline degradation, proline => glutamate (module M00970, complete in this genome):
1) L-Proline => (S)-1-Pyrroline-5-carboxylate. L-Proline + Quinone <=> (S)-1-Pyrroline-5-carboxylate + Hydroquinone (R01253, EC 1.5.5.2). Catalysed by RHH-type transcriptional regulator, proline utilization regulon repressor / proline dehydrogenase / delta 1-pyrroline-5-carboxylate dehydrogenase: putA (LU297_00695).
2) (S)-1-Pyrroline-5-carboxylate <=> L-Glutamate 5-semialdehyde. L-Glutamate 5-semialdehyde <=> (S)-1-Pyrroline-5-carboxylate + H2O (R03314). Non-enzymatic.
3) L-Glutamate 5-semialdehyde => L-Glutamate. L-Glutamate 5-semialdehyde + NADP+ + H2O <=> L-Glutamate + NADPH + H+ (R13148, EC 1.2.1.88). Catalysed by RHH-type transcriptional regulator, proline utilization regulon repressor / proline dehydrogenase / delta 1-pyrroline-5-carboxylate dehydrogenase: putA.

Proline metabolism (module M00972, partly present):
1) L-Ornithine <=> L-Glutamate 5-semialdehyde. L-Ornithine + 2-Oxoglutarate <=> L-Glutamate 5-semialdehyde + L-Glutamate (R00667, EC 2.6.1.13). Catalysed by ornithine--oxo-acid transaminase: LU297_08630.
2) L-Glutamate 5-semialdehyde <=> (S)-1-Pyrroline-5-carboxylate. L-Glutamate 5-semialdehyde <=> (S)-1-Pyrroline-5-carboxylate + H2O (R03314). Non-enzymatic.
3) (S)-1-Pyrroline-5-carboxylate <=> L-Proline. L-Proline + NAD+ <=> (S)-1-Pyrroline-5-carboxylate + NADH + H+ (R01248, EC 1.5.1.2). Catalysed by pyrroline-5-carboxylate reductase: proC (LU297_03655). Alternatively: L-Proline + NADP+ <=> (S)-1-Pyrroline-5-carboxylate + NADPH + H+ (R01251, EC 1.5.1.2). Catalysed by pyrroline-5-carboxylate reductase: proC.
4) L-Proline => (S)-1-Pyrroline-5-carboxylate. Reaction R01253 (putA), as in step 1 of module M00970.

Further reactions:
N4-Acetylaminobutanal => 4-Acetamidobutanoate. N4-Acetylaminobutanal + NAD+ + H2O <=> 4-Acetamidobutanoate + NADH + H+ (R05050, EC 1.2.1.3). Catalysed by aldehyde dehydrogenase (NAD+): LU297_02180.
4-Aminobutyraldehyde => 4-Aminobutanoate. 4-Aminobutyraldehyde + NADP+ + H2O <=> 4-Aminobutanoate + NADPH + H+ (R01986, EC 1.2.1.3). Catalysed by aldehyde dehydrogenase (NAD+): LU297_02180.
4-Aminobutyraldehyde => 4-Aminobutanoate. 4-Aminobutyraldehyde + NAD+ + H2O <=> 4-Aminobutanoate + NADH + H+ (R02549, EC 1.2.1.3). Catalysed by aldehyde dehydrogenase (NAD+): LU297_02180.
Carboxyspermidine => Spermidine. Carboxyspermidine <=> Spermidine + CO2 (R09081, EC 4.1.1.96). Catalysed by carboxynorspermidine decarboxylase: LU297_00875.
L-Glutamate 5-semialdehyde => L-Glutamate. L-Glutamate 5-semialdehyde + NAD+ + H2O <=> L-Glutamate + NADH + H+ (R00245, EC 1.2.1.88). Catalysed by RHH-type transcriptional regulator, proline utilization regulon repressor / proline dehydrogenase / delta 1-pyrroline-5-carboxylate dehydrogenase: putA.
(S)-1-Pyrroline-5-carboxylate => L-Glutamate. (S)-1-Pyrroline-5-carboxylate + NAD+ + 2 H2O <=> L-Glutamate + NADH + H+ (R00707, EC 1.2.1.88). Catalysed by RHH-type transcriptional regulator, proline utilization regulon repressor / proline dehydrogenase / delta 1-pyrroline-5-carboxylate dehydrogenase: putA.
L-1-Pyrroline-3-hydroxy-5-carboxylate => Hydroxyproline. Hydroxyproline + NAD+ <=> L-1-Pyrroline-3-hydroxy-5-carboxylate + NADH + H+ (R03291, EC 1.5.1.2). Catalysed by pyrroline-5-carboxylate reductase: proC.
L-1-Pyrroline-3-hydroxy-5-carboxylate => Hydroxyproline. Hydroxyproline + NADP+ <=> L-1-Pyrroline-3-hydroxy-5-carboxylate + NADPH + H+ (R03293, EC 1.5.1.2). Catalysed by pyrroline-5-carboxylate reductase: proC.
L-4-Hydroxyglutamate semialdehyde => L-erythro-4-Hydroxyglutamate. L-erythro-4-Hydroxyglutamate + NADH + H+ <=> L-4-Hydroxyglutamate semialdehyde + NAD+ + H2O (R05051, EC 1.2.1.88). Catalysed by RHH-type transcriptional regulator, proline utilization regulon repressor / proline dehydrogenase / delta 1-pyrroline-5-carboxylate dehydrogenase: putA.
L-1-Pyrroline-3-hydroxy-5-carboxylate => L-erythro-4-Hydroxyglutamate. L-1-Pyrroline-3-hydroxy-5-carboxylate + NAD+ + 2 H2O <=> L-erythro-4-Hydroxyglutamate + NADH + H+ (R04444, EC 1.2.1.88). Catalysed by RHH-type transcriptional regulator, proline utilization regulon repressor / proline dehydrogenase / delta 1-pyrroline-5-carboxylate dehydrogenase: putA.
L-1-Pyrroline-3-hydroxy-5-carboxylate => L-erythro-4-Hydroxyglutamate. L-1-Pyrroline-3-hydroxy-5-carboxylate + NADP+ + 2 H2O <=> L-erythro-4-Hydroxyglutamate + NADPH + H+ (R04445, EC 1.2.1.88). Catalysed by RHH-type transcriptional regulator, proline utilization regulon repressor / proline dehydrogenase / delta 1-pyrroline-5-carboxylate dehydrogenase: putA.
Carboxynorspermidine => Norspermidine. Carboxynorspermidine <=> Norspermidine + CO2 (R09082, EC 4.1.1.96). Catalysed by carboxynorspermidine decarboxylase: LU297_00875.

Modules complete in this genome:
Polyamine biosynthesis, arginine => ornithine => putrescine (M00134)
Proline degradation, proline => glutamate (M00970)
